Organism: Acetoanaerobium noterae. Proteins placed by automatic annotation (unreviewed entries).

Sub-pathway: protein N(6)-(lipoyl)lysine from lipoate
Step 1 of 2: lipoate--protein ligase (EC 6.3.1.20). Genes: SAMN02745120_0850 (A0A1T5A7Z5), SAMN02745120_0836 (A0A1T5A7Z6), SAMN02745120_1362 (A0A1T5B1L5)
  L-lysyl-[lipoyl-carrier protein] + (R)-lipoate + ATP = N(6)-[(R)-lipoyl]-L-lysyl-[lipoyl-carrier protein] + AMP + diphosphate + H(+) [RHEA:49288]

Pathway: protein lipoylation via exogenous pathway (protein modification) in Acetoanaerobium noterae.
